Pathway: Protein export - Cinclus cinclus (white-throated dipper)
KEGG pathway ccic03060
Organism: Cinclus cinclus (white-throated dipper) (Eukaryotes > Animals > Birds > Passeriformes)
Genes are placed on KEGG's reference pathway by orthology. The organism may not use every step.
Only part of this genome's gene assignments is listed here.
Class: Genetic Information Processing > Folding, sorting and degradation

[Genes]
GET3 (134055428): (RefSeq) ATPase GET3 [K01551; EC 7.3.2.7, 7.3.-.-]
SRP14 (134044767): signal recognition particle subunit SRP14 [K03104]
SRP19 (134056571): signal recognition particle subunit SRP19 [K03105]
SRP54 (134045197): (RefSeq) signal recognition particle subunit SRP54 isoform X1 [K03106; EC 3.6.5.4]
SRP68 (134052042): signal recognition particle subunit SRP68 [K03107]
SRP72 (134044011): signal recognition particle subunit SRP72 [K03108]
SRP9 (134042713): signal recognition particle subunit SRP9 [K03109]
OXA1L (134055883): YidC/Oxa1 family membrane protein insertase [K03217]
SEC61G (134046909): protein transport protein SEC61 subunit gamma and related proteins [K07342]
SEC61B (134048632): protein transport protein SEC61 subunit beta [K09481]
HSPA5 (134051833): (RefSeq) endoplasmic reticulum chaperone BiP [K09490; EC 5.6.1.10]
SEC63 (134041756): translocation protein SEC63 [K09540]
IMMP1L (134045221): mitochondrial inner membrane protease subunit 1 [K09647; EC 3.4.21.-]
IMMP2L (134043071): mitochondrial inner membrane protease subunit 2 [K09648; EC 3.4.21.-]
SEC61A2 (134042921): protein transport protein SEC61 subunit alpha [K10956]
SEC61A1 (134048726): protein transport protein SEC61 subunit alpha [K10956]
SRPRB (134048012): signal recognition particle receptor subunit beta [K12272]
SEC62 (134047877): translocation protein SEC62 [K12275]
SPCS1 (134048891): signal peptidase complex subunit 1 [K12946; EC 3.4.-.-]
SPCS2 (134054907): signal peptidase complex subunit 2 [K12947; EC 3.4.-.-]
SPCS3 (134044389): signal peptidase complex subunit 3 [K12948; EC 3.4.-.-]
SEC11A (134049144): (RefSeq) signal peptidase complex catalytic subunit SEC11A isoform X1 [K13280; EC 3.4.21.89]
SEC11C (134056637): (RefSeq) signal peptidase complex catalytic subunit SEC11C isoform X1 [K13280; EC 3.4.21.89]
SRPRA (134053603): signal recognition particle receptor subunit alpha [K13431]
SGTA (134054503): small glutamine-rich tetratricopeptide repeat-containing protein alpha [K16365]
GET4 (134050681): Golgi to ER traffic protein 4 [K23387]
